Organism: Amycolatopsis japonica. Proteins placed by automatic annotation (unreviewed entries).

Other members. Genes: pafA (AJAP_20030, A0A075URM9), prcB (AJAP_20055, A0A075URN4), pup (AJAP_20060, A0A075UV19), prcA (AJAP_20050, A0A075UWU6)

Pathway: proteasomal Pup-dependent pathway (protein degradation) in Amycolatopsis japonica.
